One subsystem of EMBL GEMs Pontibaca methylaminivorans DSM 21219, a genome-scale metabolic model of Pontibaca methylaminivorans DSM 21219: 10 reactions and 9 genes.
The model file names no subsystems; reactions are grouped by the subsystem or pathway that their identifiers have in BiGG, VMH, KEGG or MetaCyc, so a group may be only a fragment of its pathway.

- L-Aspartate + ATP ⇌ 4-Phospho-L-aspartate + ADP in the cytosol. Aspartate kinase (EC 2.7.2.4), encoded by WP_076648262.1 or WP_076649859.1.
- L-Aspartate 4-semialdehyde + NADP+ + Phosphate ⇌ 4-Phospho-L-aspartate + H+ + NADPH in the cytosol. Aspartate-semialdehyde dehydrogenase (EC 1.2.1.11), encoded by WP_076649670.1.
- L-Allo-threonine + NADP+ ⇌ L-2-Amino-3-oxobutanoate + H+ + NADPH in the cytosol. L-allo-threonine dehydrogenase (EC 1.1.1.381), no gene assigned.
- LL-2,6-Diaminoheptanedioate ⇌ Meso-2,6-Diaminoheptanedioate in the cytosol. Diaminopimelate epimerase (EC 5.1.1.7), no gene assigned.
- Meso-2,6-Diaminoheptanedioate + H+ → CO2 + L-Lysine in the cytosol. Diaminopimelate decarboxylase (EC 4.1.1.20), encoded by WP_076648022.1.
- L-Homoserine + NADP+ ⇌ L-Aspartate 4-semialdehyde + H+ + NADPH in the cytosol. Homoserine dehydrogenase (NADPH) (EC 1.1.1.3), encoded by WP_076647064.1.
- L-Aspartate 4-semialdehyde + Pyruvate → 2,3-Dihydrodipicolinate + H+ + 2 H2O in the cytosol. Dihydrodipicolinate synthase, encoded by WP_076648619.1.
- 2,3-Dihydrodipicolinate + H+ + NADPH → NADP+ + 2,3,4,5-Tetrahydrodipicolinate in the cytosol. Dihydrodipicolinate reductase (NADPH) (EC 1.3.1.26), encoded by WP_076649623.1.
- 2-Oxoglutarate + N-Succinyl-LL-2,6-diaminoheptanedioate ⇌ L-Glutamate + N-Succinyl-2-L-amino-6-oxoheptanedioate in the cytosol. Succinyldiaminopimelate transaminase (EC 2.6.1.17), encoded by WP_076650357.1.
- H2O + O-Phospho-L-homoserine → Phosphate + L-Threonine in the cytosol. Threonine synthase (EC 4.2.3.1), encoded by WP_076648286.1.

Genes: WP_076649670.1, WP_076648262.1, WP_076649859.1, WP_076648022.1, WP_076649623.1, WP_076648619.1, WP_076647064.1, WP_076650357.1, WP_076648286.1

Subsystem: Threonine and Lysine Metabolism